Organism: Novosphingobium mathurense. Proteins placed by automatic annotation (unreviewed entries).

Sub-pathway: N(2)-acetyl-L-ornithine from L-glutamate
Step 1 of 4: amino-acid N-acetyltransferase (EC 2.3.1.1); glutamate N-acetyltransferase (EC 2.3.1.35). Genes: argJ (SAMN06295987_1011148, A0A1U6H322)
  L-glutamate + acetyl-CoA = N-acetyl-L-glutamate + CoA + H(+) [RHEA:24292]
  N(2)-acetyl-L-ornithine + L-glutamate = N-acetyl-L-glutamate + L-ornithine [RHEA:15349]
Step 2 of 4: acetylglutamate kinase (EC 2.7.2.8). Genes: argB (SAMN06295987_102403, A0A1U6HHF0)
  N-acetyl-L-glutamate + ATP = N-acetyl-L-glutamyl 5-phosphate + ADP [RHEA:14629]
Step 3 of 4: N-acetyl-gamma-glutamyl-phosphate reductase (EC 1.2.1.38). Genes: argC (SAMN06295987_106196, A0A1U6IH49)
  N-acetyl-L-glutamate 5-semialdehyde + phosphate + NADP(+) = N-acetyl-L-glutamyl 5-phosphate + NADPH + H(+) [RHEA:21588]
Step 4 of 4: acetylornithine transaminase (EC 2.6.1.11). Genes: argD (SAMN06295987_102261, A0A1U6HEN0)
  N(2)-acetyl-L-ornithine + 2-oxoglutarate = N-acetyl-L-glutamate 5-semialdehyde + L-glutamate [RHEA:18049]

Sub-pathway: carbamoyl phosphate from bicarbonate
Step 1 of 1: carbamoyl-phosphate synthase (glutamine-hydrolyzing) (EC 6.3.5.5). Genes: carA (SAMN06295987_101686, A0A1U6GWG6)
  hydrogencarbonate + L-glutamine + 2 ATP + H2O = carbamoyl phosphate + L-glutamate + 2 ADP + phosphate + 2 H(+) [RHEA:18633]
  L-glutamine + H2O = L-glutamate + NH4(+) [RHEA:15889]
Step 1 of 1: carbamoyl-phosphate synthase (glutamine-hydrolyzing) (EC 6.3.5.5); carbamoyl-phosphate synthase (ammonia) (EC 6.3.4.16). Genes: carB (SAMN06295987_101687, A0A1U6GWD0)
  hydrogencarbonate + L-glutamine + 2 ATP + H2O = carbamoyl phosphate + L-glutamate + 2 ADP + phosphate + 2 H(+) [RHEA:18633]
  hydrogencarbonate + NH4(+) + 2 ATP = carbamoyl phosphate + 2 ADP + phosphate + 2 H(+) [RHEA:18029]

Sub-pathway: L-arginine from L-ornithine and carbamoyl phosphate
Step 2 of 3: argininosuccinate synthase (EC 6.3.4.5). Genes: argG (SAMN06295987_101159, A0A1U6GRU0)
  L-citrulline + L-aspartate + ATP = 2-(N(omega)-L-arginino)succinate + AMP + diphosphate + H(+) [RHEA:10932]
Step 3 of 3: argininosuccinate lyase (EC 4.3.2.1). Genes: argH (SAMN06295987_106103, A0A1U6IG41)
  2-(N(omega)-L-arginino)succinate = fumarate + L-arginine [RHEA:24020]

Pathway: L-arginine biosynthesis (amino-acid biosynthesis) in Novosphingobium mathurense.
